L-threonine biosynthesis in Clostridium thermobutyricum

Class: Amino-acid biosynthesis. Proteins placed by automatic annotation (unreviewed entries).

Sub-pathway: L-threonine from L-aspartate
Step 1 of 5: aspartate kinase (EC 2.7.2.4). Genes: HMPREF1092_01037 (N9XQ12)
  L-aspartate + ATP = 4-phospho-L-aspartate + ADP [RHEA:23776]
Step 2 of 5: aspartate-semialdehyde dehydrogenase (EC 1.2.1.11). Genes: asd (HMPREF1092_01151, N9Y248)
  L-aspartate 4-semialdehyde + phosphate + NADP(+) = 4-phospho-L-aspartate + NADPH + H(+) [RHEA:24284]
Step 3 of 5: homoserine dehydrogenase (EC 1.1.1.3). Genes: HMPREF1092_01363 (N9XR11)
  L-homoserine + NADP(+) = L-aspartate 4-semialdehyde + NADPH + H(+) [RHEA:15761]
Step 4 of 5: homoserine kinase (EC 2.7.1.39). Genes: thrB (HMPREF1092_01925, N9Y084)
  L-homoserine + ATP = O-phospho-L-homoserine + ADP + H(+) [RHEA:13985]
